Organism: Paenilisteria rustica. Proteins placed by automatic annotation (unreviewed entries).

Sub-pathway: UDP-alpha-D-glucuronate from UDP-alpha-D-glucose
Step 1 of 1: UDP-glucose 6-dehydrogenase (EC 1.1.1.22). Genes: HPK16_14760 (A0A7W1T8W9)
  UDP-alpha-D-glucose + 2 NAD(+) + H2O = UDP-alpha-D-glucuronate + 2 NADH + 3 H(+) [RHEA:23596]

Pathway: UDP-alpha-D-glucuronate biosynthesis (nucleotide-sugar biosynthesis) in Paenilisteria rustica.
